Riboflavin biosynthesis in Streptomyces antimycoticus

Class: Cofactor biosynthesis. Proteins placed by automatic annotation (unreviewed entries).

Sub-pathway: 2-hydroxy-3-oxobutyl phosphate from D-ribulose 5-phosphate
Step 1 of 1: 3,4-dihydroxy-2-butanone-4-phosphate synthase (EC 4.1.99.12); GTP cyclohydrolase II (EC 3.5.4.25). Genes: ribBA (SANT12839_078750, A0A4D4KM98)
  D-ribulose 5-phosphate = (2S)-2-hydroxy-3-oxobutyl phosphate + formate + H(+) [RHEA:18457]
  GTP + 4 H2O = 2,5-diamino-6-hydroxy-4-(5-phosphoribosylamino)-pyrimidine + formate + 2 phosphate + 3 H(+) [RHEA:23704]

Sub-pathway: 5-amino-6-(D-ribitylamino)uracil from GTP
Step 1 of 4: GTP cyclohydrolase II (EC 3.5.4.25). Genes: ribA (SANT12839_024720, A0A4D4K3D9)
  GTP + 4 H2O = 2,5-diamino-6-hydroxy-4-(5-phosphoribosylamino)-pyrimidine + formate + 2 phosphate + 3 H(+) [RHEA:23704]
Step 2 of 4: diaminohydroxyphosphoribosylaminopyrimidine deaminase (EC 3.5.4.26); 5-amino-6-(5-phosphoribosylamino)uracil reductase (EC 1.1.1.193). Genes: SANT12839_078730 (A0A4D4KCV1)
  2,5-diamino-6-hydroxy-4-(5-phosphoribosylamino)-pyrimidine + H2O + H(+) = 5-amino-6-(5-phospho-D-ribosylamino)uracil + NH4(+) [RHEA:21868]
  5-amino-6-(5-phospho-D-ribitylamino)uracil + NADP(+) = 5-amino-6-(5-phospho-D-ribosylamino)uracil + NADPH + H(+) [RHEA:17845]

Sub-pathway: riboflavin from 2-hydroxy-3-oxobutyl phosphate and 5-amino-6-(D-ribitylamino)uracil
Step 1 of 2: 6,7-dimethyl-8-ribityllumazine synthase (EC 2.5.1.78). Genes: ribH (SANT12839_078760, A0A4D4KFP6)
  (2S)-2-hydroxy-3-oxobutyl phosphate + 5-amino-6-(D-ribitylamino)uracil = 6,7-dimethyl-8-(1-D-ribityl)lumazine + phosphate + 2 H2O + H(+) [RHEA:26152]

Not placed at a step:
Other members. Genes: SANT12839_033070 (A0A4D4K0H4), SANT12839_048080 (A0A4D4KB56)
